Pathway: Phenylalanine metabolism - Blastochloris viridis
KEGG pathway bvr00360
Organism: Blastochloris viridis (Prokaryotes > Bacteria > Alphaproteobacteria > Blastochloris)
Projected from a reference pathway through KEGG orthologs, so not all of it need apply to this organism.
Class: Metabolism > Amino acid metabolism

Reactions
- trans-Cinnamate => cis-3-(3-Carboxyethenyl)-3,5-cyclohexadiene-1,2-diol. trans-Cinnamate + Oxygen + NADH + H+ <=> cis-3-(3-Carboxyethenyl)-3,5-cyclohexadiene-1,2-diol + NAD+ (R06783, EC 1.14.12.19). Catalysed by 3-phenylpropionate/trans-cinnamate dioxygenase ferredoxin reductase component: BVIR_2618.
- 2-Hydroxy-2,4-pentadienoate => 4-Hydroxy-2-oxopentanoate. 2-Hydroxy-2,4-pentadienoate + H2O <=> 4-Hydroxy-2-oxopentanoate (R02601, EC 4.2.1.80). Catalysed by 2-keto-4-pentenoate hydratase: BVIR_1068.
- Phenylacetic acid => Phenylacetyl-CoA. ATP + Phenylacetic acid + CoA <=> AMP + Diphosphate + Phenylacetyl-CoA (R02539, EC 6.2.1.30). Catalysed by phenylacetate-CoA ligase: BVIR_369, BVIR_466.
- 5-Carboxy-2-pentenoyl-CoA => (3S)-3-Hydroxyadipyl-CoA. 5-Carboxy-2-pentenoyl-CoA + H2O <=> (3S)-3-Hydroxyadipyl-CoA (R06942, EC 4.2.1.17). Catalysed by enoyl-CoA hydratase: BVIR_3181.
- (3S)-3-Hydroxyadipyl-CoA => 3-Oxoadipyl-CoA. (3S)-3-Hydroxyadipyl-CoA + NAD+ <=> 3-Oxoadipyl-CoA + NADH + H+ (R06941, EC 1.1.1.157). Catalysed by 3-hydroxybutyryl-CoA dehydrogenase: BVIR_176, BVIR_845.
- Phenylpropanoate => cis-3-(Carboxy-ethyl)-3,5-cyclo-hexadiene-1,2-diol. Phenylpropanoate + Oxygen + NADH + H+ <=> cis-3-(Carboxy-ethyl)-3,5-cyclo-hexadiene-1,2-diol + NAD+ (R06782, EC 1.14.12.19). Catalysed by 3-phenylpropionate/trans-cinnamate dioxygenase ferredoxin reductase component: BVIR_2618.
- Phenylacetyl-CoA => Phenylacetic acid. Phenylacetyl-CoA + H2O <=> Phenylacetic acid + CoA (R09840, EC 3.1.2.-). Catalysed by acyl-CoA thioesterase: BVIR_464.
- Phenylpyruvate <=> L-Phenylalanine. L-Phenylalanine + 2-Oxoglutarate <=> Phenylpyruvate + L-Glutamate (R00694, EC 2.6.1.1, 2.6.1.9). Catalysed by aspartate aminotransferase: BVIR_862; histidinol-phosphate aminotransferase: BVIR_156.
- D-Phenylalanine <=> Phenylpyruvate. D-Phenylalanine + 2-Oxoglutarate <=> Phenylpyruvate + D-Glutamate (R01582, EC 2.6.1.21). Catalysed by D-alanine transaminase: BVIR_1914.
- 2-Phenylacetamide => Phenylacetic acid. 2-Phenylacetamide + H2O <=> Phenylacetic acid + Ammonia (R02540, EC 3.5.1.4). Catalysed by amidase: BVIR_1900.
- L-Phenylalanine => 2-Phenylacetamide. L-Phenylalanine + Oxygen <=> 2-Phenylacetamide + CO2 (R00698, EC 1.11.1.21). Catalysed by catalase-peroxidase: BVIR_203.
